L-phenylalanine degradation in Micromonospora endophytica

Class: Amino-acid degradation. Proteins placed by automatic annotation (unreviewed entries).

Other members. Genes: fahA (C1I93_07740, A0A2W2CHG5)
